Molybdopterin biosynthesis in Albidovulum denitrificans

Class: Cofactor biosynthesis. Proteins placed by automatic annotation (unreviewed entries).

Member: molybdopterin synthase (EC 2.8.1.12). Genes: LX70_03864 (A0A2S8RYS5)
  2 [molybdopterin-synthase sulfur-carrier protein]-C-terminal-Gly-aminoethanethioate + cyclic pyranopterin phosphate + H2O = molybdopterin + 2 [molybdopterin-synthase sulfur-carrier protein]-C-terminal Gly-Gly + 2 H(+) [RHEA:26333]
Member: molybdopterin molybdotransferase (EC 2.10.1.1). Genes: LX70_00712 (A0A2S8SDJ7)
  adenylyl-molybdopterin + molybdate = Mo-molybdopterin + AMP + H(+) [RHEA:35047]
Member: GTP 3',8-cyclase (EC 4.1.99.22). Genes: moaA (LX70_01384, A0A2S8SA40)
  GTP + AH2 + S-adenosyl-L-methionine = (8S)-3',8-cyclo-7,8-dihydroguanosine 5'-triphosphate + 5'-deoxyadenosine + L-methionine + A + H(+) [RHEA:49576]
Member: cyclic pyranopterin monophosphate synthase (EC 4.6.1.17). Genes: moaC (LX70_00711, A0A2S8SDL9)
  (8S)-3',8-cyclo-7,8-dihydroguanosine 5'-triphosphate = cyclic pyranopterin phosphate + diphosphate [RHEA:49580]
Other members. Genes: LX70_03116 (A0A2S8S4T2), LX70_00693 (A0A2S8SDG6)
